KDO(2)-lipid A biosynthesis in Erythrobacter neustonensis

Class: Glycolipid biosynthesis. Proteins placed by automatic annotation (unreviewed entries).

Other members. Genes: acpP (A9D12_10700, A0A192D4D0)
